Proteasomal Pup-dependent pathway in Prauserella shujinwangii

Class: Protein degradation. Proteins placed by automatic annotation (unreviewed entries).

Other members. Genes: pafA (B0I33_110160, A0A2T0LP78), prcB (B0I33_110164, A0A2T0LPA7), prcA (B0I33_110163, A0A2T0LPD9), pup (B0I33_110165, A0A2T0LPH0)
